Organism: Epilithonimonas hispanica. Proteins placed by automatic annotation (unreviewed entries).

Sub-pathway: L-tryptophan from chorismate
Step 2 of 5: anthranilate phosphoribosyltransferase (EC 2.4.2.18). Genes: trpD (DRF58_05640, A0A3D9D0X2)
  N-(5-phospho-beta-D-ribosyl)anthranilate + diphosphate = 5-phospho-alpha-D-ribose 1-diphosphate + anthranilate [RHEA:11768]
Step 3 of 5: phosphoribosylanthranilate isomerase (EC 5.3.1.24). Genes: trpF (DRF58_05630, A0A3D9D0Q1)
  N-(5-phospho-beta-D-ribosyl)anthranilate = 1-(2-carboxyphenylamino)-1-deoxy-D-ribulose 5-phosphate [RHEA:21540]
Step 4 of 5: indole-3-glycerol-phosphate synthase (EC 4.1.1.48). Genes: trpC (DRF58_05635, A0A3D9D0N6)
  1-(2-carboxyphenylamino)-1-deoxy-D-ribulose 5-phosphate + H(+) = (1S,2R)-1-C-(indol-3-yl)glycerol 3-phosphate + CO2 + H2O [RHEA:23476]
Step 5 of 5: tryptophan synthase (EC 4.2.1.20). Genes: trpA (DRF58_05620, A0A3D9D0N4), trpB (DRF58_05625, A0A3D9D0T2)
  (1S,2R)-1-C-(indol-3-yl)glycerol 3-phosphate + L-serine = D-glyceraldehyde 3-phosphate + L-tryptophan + H2O [RHEA:10532]

Pathway: L-tryptophan biosynthesis (amino-acid biosynthesis) in Epilithonimonas hispanica.
